Organism: Asparagus officinalis
Source: MapMan bin assignment (PLAZA 5.0)

E1 (2):
evm.TU.AsparagusV1_07.581.V1.1, evm.TU.AsparagusV1_08.3400.V1.1

E2 (18):
evm.TU.AsparagusV1_01.2310.V1.1, evm.TU.AsparagusV1_01.434.V1.1, evm.TU.AsparagusV1_01.634.V1.1, evm.TU.AsparagusV1_03.2005.V1.1, evm.TU.AsparagusV1_03.474.V1.1, evm.TU.AsparagusV1_04.1523.V1.1, evm.TU.AsparagusV1_04.416.V1.1, evm.TU.AsparagusV1_05.1693.V1.1, evm.TU.AsparagusV1_05.170.V1.1, evm.TU.AsparagusV1_05.2325.V1.1, evm.TU.AsparagusV1_05.2393.V1.1, evm.TU.AsparagusV1_05.3528.V1.1, evm.TU.AsparagusV1_06.319.V1.1, evm.TU.AsparagusV1_06.811.V1.1, evm.TU.AsparagusV1_07.1873.V1.1, evm.TU.AsparagusV1_07.2886.V1.1, evm.TU.AsparagusV1_07.3308.V1.1, evm.TU.AsparagusV1_10.447.V1.1

E3 activities (169):
evm.TU.AsparagusV1_07.696.V1.1, evm.TU.AsparagusV1_01.3468.V1.1, evm.TU.AsparagusV1_05.3441.V1.1, evm.TU.AsparagusV1_08.2431.V1.1, evm.TU.AsparagusV1_04.767.V1.1, evm.TU.AsparagusV1_04.746.V1.1, evm.TU.AsparagusV1_02.475.V1.1, evm.TU.AsparagusV1_07.2134.V1.1, evm.TU.AsparagusV1_10.108.V1.1, evm.TU.AsparagusV1_09.356.V1.1, evm.TU.AsparagusV1_09.644.V1.1, evm.TU.AsparagusV1_01.1335.V1.1, evm.TU.AsparagusV1_04.3073.V1.1, evm.TU.AsparagusV1_05.2301.V1.1, evm.TU.AsparagusV1_01.178.V1.1, evm.TU.AsparagusV1_07.2081.V1.1, evm.TU.AsparagusV1_05.75.V1.1, evm.TU.AsparagusV1_06.956.V1.1, evm.TU.AsparagusV1_05.3315.V1.1, evm.TU.AsparagusV1_01.288.V1.1, evm.TU.AsparagusV1_07.2062.V1.1, evm.TU.AsparagusV1_03.3158.V1.1, evm.TU.AsparagusV1_03.1581.V1.1, evm.TU.AsparagusV1_05.1986.V1.1, evm.TU.AsparagusV1_02.1987.V1.1,
evm.TU.AsparagusV1_07.1373.V1.1, evm.TU.AsparagusV1_05.1723.V1.1, evm.TU.AsparagusV1_10.297.V1.1, evm.TU.AsparagusV1_08.1405.V1.1, evm.TU.AsparagusV1_08.421.V1.1, evm.TU.AsparagusV1_04.105.V1.1, evm.TU.AsparagusV1_07.383.V1.1, evm.TU.AsparagusV1_09.574.V1.1, evm.TU.AsparagusV1_08.2602.V1.1, evm.TU.AsparagusV1_07.240.V1.1, evm.TU.AsparagusV1_01.2738.V1.1, evm.TU.AsparagusV1_05.1805.V1.1, evm.TU.AsparagusV1_05.1090.V1.1, evm.TU.AsparagusV1_06.16.V1.1, evm.TU.AsparagusV1_04.698.V1.1, evm.TU.AsparagusV1_03.333.V1.1, evm.TU.AsparagusV1_08.3210.V1.1, evm.TU.AsparagusV1_05.427.V1.1, evm.TU.AsparagusV1_07.1231.V1.1, evm.TU.AsparagusV1_02.1012.V1.1, evm.TU.AsparagusV1_05.2870.V1.1, evm.TU.AsparagusV1_05.2555.V1.1, evm.TU.AsparagusV1_Unassigned.444.V1.1, evm.TU.AsparagusV1_06.315.V1.1, evm.TU.AsparagusV1_01.837.V1.1,
evm.TU.AsparagusV1_07.3530.V1.1, evm.TU.AsparagusV1_05.1264.V1.1, evm.TU.AsparagusV1_08.3170.V1.1, evm.TU.AsparagusV1_06.101.V1.1, evm.TU.AsparagusV1_05.57.V1.1, evm.TU.AsparagusV1_08.117.V1.1, evm.TU.AsparagusV1_05.2439.V1.1, evm.TU.AsparagusV1_02.248.V1.1, evm.TU.AsparagusV1_01.914.V1.1, evm.TU.AsparagusV1_01.2610.V1.1, evm.TU.AsparagusV1_08.3075.V1.1, evm.TU.AsparagusV1_08.1576.V1.1, evm.TU.AsparagusV1_08.1498.V1.1, evm.TU.AsparagusV1_08.464.V1.1, evm.TU.AsparagusV1_03.1287.V1.1, evm.TU.AsparagusV1_08.2475.V1.1, evm.TU.AsparagusV1_01.3160.V1.1, evm.TU.AsparagusV1_05.2554.V1.1, evm.TU.AsparagusV1_07.3204.V1.1, evm.TU.AsparagusV1_04.1718.V1.1, evm.TU.AsparagusV1_04.3108.V1.1, evm.TU.AsparagusV1_05.956.V1.1, evm.TU.AsparagusV1_04.3293.V1.1, evm.TU.AsparagusV1_02.1820.V1.1, evm.TU.AsparagusV1_02.887.V1.1,
evm.TU.AsparagusV1_09.5.V1.1, evm.TU.AsparagusV1_10.1084.V1.1, evm.TU.AsparagusV1_01.3623.V1.1, evm.TU.AsparagusV1_02.590.V1.1, evm.TU.AsparagusV1_09.588.V1.1, evm.TU.AsparagusV1_08.3230.V1.1, evm.TU.AsparagusV1_04.470.V1.1, evm.TU.AsparagusV1_04.586.V1.1, evm.TU.AsparagusV1_02.264.V1.1, evm.TU.AsparagusV1_02.537.V1.1, evm.TU.AsparagusV1_01.836.V1.1, evm.TU.AsparagusV1_08.3489.V1.1, evm.TU.AsparagusV1_03.803.V1.1, evm.TU.AsparagusV1_02.230.V1.1, evm.TU.AsparagusV1_04.1697.V1.1, evm.TU.AsparagusV1_02.365.V1.1, evm.TU.AsparagusV1_05.3265.V1.1, evm.TU.AsparagusV1_07.1824.V1.1, evm.TU.AsparagusV1_Unassigned.626.V1.1, evm.TU.AsparagusV1_10.1385.V1.1, evm.TU.AsparagusV1_01.2924.V1.1, evm.TU.AsparagusV1_08.401.V1.1, evm.TU.AsparagusV1_01.1593.V1.1, evm.TU.AsparagusV1_01.1802.V1.1, evm.TU.AsparagusV1_02.1517.V1.1,
evm.TU.AsparagusV1_03.62.V1.1, evm.TU.AsparagusV1_06.500.V1.1, evm.TU.AsparagusV1_10.90.V1.1, evm.TU.AsparagusV1_09.988.V1.1, evm.TU.AsparagusV1_03.2309.V1.1, evm.TU.AsparagusV1_08.2651.V1.1, evm.TU.AsparagusV1_01.3578.V1.1, evm.TU.AsparagusV1_08.402.V1.1, evm.TU.AsparagusV1_01.706.V1.1, evm.TU.AsparagusV1_05.528.V1.1, evm.TU.AsparagusV1_04.3469.V1.1, evm.TU.AsparagusV1_10.82.V1.1, evm.TU.AsparagusV1_08.160.V1.1, evm.TU.AsparagusV1_05.1263.V1.1, evm.TU.AsparagusV1_Unassigned.1133.V1.1, evm.TU.AsparagusV1_05.3139.V1.1, evm.TU.AsparagusV1_05.2475.V1.1, evm.TU.AsparagusV1_10.1090.V1.1, evm.TU.AsparagusV1_08.3501.V1.1, evm.TU.AsparagusV1_07.1589.V1.1, evm.TU.AsparagusV1_04.3528.V1.1, evm.TU.AsparagusV1_02.442.V1.1, evm.TU.AsparagusV1_01.134.V1.1, evm.TU.AsparagusV1_07.1619.V1.1, evm.TU.AsparagusV1_05.3170.V1.1,
evm.TU.AsparagusV1_04.745.V1.1, evm.TU.AsparagusV1_04.83.V1.1, evm.TU.AsparagusV1_03.1871.V1.1, evm.TU.AsparagusV1_01.867.V1.1, evm.TU.AsparagusV1_04.2189.V1.1, evm.TU.AsparagusV1_01.2010.V1.1, evm.TU.AsparagusV1_10.1187.V1.1, evm.TU.AsparagusV1_05.1109.V1.1, evm.TU.AsparagusV1_03.676.V1.1, evm.TU.AsparagusV1_02.2124.V1.1, evm.TU.AsparagusV1_01.3251.V1.1, evm.TU.AsparagusV1_07.2445.V1.1, evm.TU.AsparagusV1_02.484.V1.1, evm.TU.AsparagusV1_01.1218.V1.1, evm.TU.AsparagusV1_05.2323.V1.1, evm.TU.AsparagusV1_04.1972.V1.1, evm.TU.AsparagusV1_01.502.V1.1, evm.TU.AsparagusV1_01.922.V1.1, evm.TU.AsparagusV1_03.795.V1.1, evm.TU.AsparagusV1_08.3177.V1.1, evm.TU.AsparagusV1_07.837.V1.1, evm.TU.AsparagusV1_03.1130.V1.1, evm.TU.AsparagusV1_03.1863.V1.1, evm.TU.AsparagusV1_Unassigned.402.V1.1, evm.TU.AsparagusV1_06.1599.V1.1,
evm.TU.AsparagusV1_03.1640.V1.1, evm.TU.AsparagusV1_09.1049.V1.1, evm.TU.AsparagusV1_10.361.V1.1, evm.TU.AsparagusV1_07.3014.V1.1, evm.TU.AsparagusV1_Unassigned.343.V1.1, evm.TU.AsparagusV1_01.432.V1.1, evm.TU.AsparagusV1_05.353.V1.1, evm.TU.AsparagusV1_02.1908.V1.1, evm.TU.AsparagusV1_05.150.V1.1, evm.TU.AsparagusV1_07.2211.V1.1, evm.TU.AsparagusV1_01.1736.V1.1, evm.TU.AsparagusV1_03.1248.V1.1, evm.TU.AsparagusV1_04.926.V1.1, evm.TU.AsparagusV1_04.3449.V1.1, evm.TU.AsparagusV1_07.243.V1.1, evm.TU.AsparagusV1_06.763.V1.1, evm.TU.AsparagusV1_10.200.V1.1, evm.TU.AsparagusV1_03.810.V1.1, evm.TU.AsparagusV1_04.1922.V1.1

Polyubiquitination (12):
evm.TU.AsparagusV1_09.988.V1.1 evm.TU.AsparagusV1_08.2475.V1.1 evm.TU.AsparagusV1_08.3013.V1.1 evm.TU.AsparagusV1_02.158.V1.1 evm.TU.AsparagusV1_07.3589.V1.1 evm.TU.AsparagusV1_02.1867.V1.1 evm.TU.AsparagusV1_08.3477.V1.1 evm.TU.AsparagusV1_05.1090.V1.1 evm.TU.AsparagusV1_02.887.V1.1 evm.TU.AsparagusV1_04.863.V1.1 evm.TU.AsparagusV1_07.231.V1.1 evm.TU.AsparagusV1_09.644.V1.1

Receptor regulatory (4):
evm.TU.AsparagusV1_03.806.V1.1, evm.TU.AsparagusV1_09.491.V1.1, evm.TU.AsparagusV1_05.288.V1.1, evm.TU.AsparagusV1_08.1510.V1.1

MapMan bin: Protein homeostasis > ubiquitin-proteasome system > ubiquitin-fold protein conjugation > ubiquitin conjugation (ubiquitylation)
Identifier: 19.2.2.1
Parent bin: Protein homeostasis > ubiquitin-proteasome system > ubiquitin-fold protein conjugation
Child terms with annotated genes: Protein homeostasis > ubiquitin-proteasome system > ubiquitin-fold protein conjugation > ubiquitin conjugation (ubiquitylation) > ubiquitin-activating E1 protein (UBA) (2); Protein homeostasis > ubiquitin-proteasome system > ubiquitin-fold protein conjugation > ubiquitin conjugation (ubiquitylation) > ubiquitin-conjugating E2 protein (UBC) (18); Protein homeostasis > ubiquitin-proteasome system > ubiquitin-fold protein conjugation > ubiquitin conjugation (ubiquitylation) > ubiquitin-ligase E3 activities (169); Protein homeostasis > ubiquitin-proteasome system > ubiquitin-fold protein conjugation > ubiquitin conjugation (ubiquitylation) > polyubiquitination (12); Protein homeostasis > ubiquitin-proteasome system > ubiquitin-fold protein conjugation > ubiquitin conjugation (ubiquitylation) > ubiquitin receptor regulatory protein (DA1) (4)
